Thiamine diphosphate biosynthesis in Xenorhabdus stockiae

Class: Cofactor biosynthesis. Proteins placed by automatic annotation (unreviewed entries).

Sub-pathway: thiamine phosphate from 4-amino-2-methyl-5-diphosphomethylpyrimidine and 4-methyl-5-(2-phosphoethyl)-thiazole
Step 1 of 1: thiamine phosphate synthase (EC 2.5.1.3). Genes: thiE (Xsto_02679, A0A2D0KN13)
  2-[(2R,5Z)-2-carboxy-4-methylthiazol-5(2H)-ylidene]ethyl phosphate + 4-amino-2-methyl-5-(diphosphooxymethyl)pyrimidine + 2 H(+) = thiamine phosphate + CO2 + diphosphate [RHEA:47844]
  2-(2-carboxy-4-methylthiazol-5-yl)ethyl phosphate + 4-amino-2-methyl-5-(diphosphooxymethyl)pyrimidine + 2 H(+) = thiamine phosphate + CO2 + diphosphate [RHEA:47848]
  4-methyl-5-(2-phosphooxyethyl)-thiazole + 4-amino-2-methyl-5-(diphosphooxymethyl)pyrimidine + H(+) = thiamine phosphate + diphosphate [RHEA:22328]

Sub-pathway: thiamine phosphate from thiamine
Step 1 of 1: thiamine kinase (EC 2.7.1.89). Genes: thiK (Xsto_00459, A0A2D0KUQ2)
  thiamine + ATP = thiamine phosphate + ADP + H(+) [RHEA:12012]

Sub-pathway: thiamine diphosphate from thiamine phosphate
Step 1 of 1: thiamine-phosphate kinase (EC 2.7.4.16). Genes: thiL (Xsto_01294, A0A2D0KSF3)
  thiamine phosphate + ATP = thiamine diphosphate + ADP [RHEA:15913]

Not placed at a step:
Member: tRNA uracil 4-sulfurtransferase (EC 2.8.1.4). Genes: thiI (Xsto_00326, A0A2D0KW42)
  [ThiI sulfur-carrier protein]-S-sulfanyl-L-cysteine + a uridine in tRNA + 2 reduced [2Fe-2S]-[ferredoxin] + ATP + H(+) = [ThiI sulfur-carrier protein]-L-cysteine + a 4-thiouridine in tRNA + 2 oxidized [2Fe-2S]-[ferredoxin] + AMP + diphosphate [RHEA:24176]
  [ThiS sulfur-carrier protein]-C-terminal Gly-Gly-AMP + S-sulfanyl-L-cysteinyl-[cysteine desulfurase] + AH2 = [ThiS sulfur-carrier protein]-C-terminal-Gly-aminoethanethioate + L-cysteinyl-[cysteine desulfurase] + A + AMP + 2 H(+) [RHEA:43340]
Member: phosphomethylpyrimidine synthase (EC 4.1.99.17). Genes: thiC (Xsto_02680, A0A2D0KNJ3)
  5-amino-1-(5-phospho-beta-D-ribosyl)imidazole + S-adenosyl-L-methionine = 4-amino-2-methyl-5-(phosphooxymethyl)pyrimidine + CO + 5'-deoxyadenosine + formate + L-methionine + 3 H(+) [RHEA:24840]
Member: thiazole synthase (EC 2.8.1.10). Genes: thiG (Xsto_02676, A0A2D0KMX0)
  [ThiS sulfur-carrier protein]-C-terminal-Gly-aminoethanethioate + 2-iminoacetate + 1-deoxy-D-xylulose 5-phosphate = [ThiS sulfur-carrier protein]-C-terminal Gly-Gly + 2-[(2R,5Z)-2-carboxy-4-methylthiazol-5(2H)-ylidene]ethyl phosphate + 2 H2O + H(+) [RHEA:26297]
Other members. Genes: Xsto_00937 (A0A2D0KT42)
